Organism: Citrus clementina
Source: MapMan bin assignment (PLAZA 5.0)

Genes assigned to this bin (11):
Ciclev10010213m.g, LOC18031815, LOC18032862, LOC18033929, LOC18037185, LOC18045893, LOC18053636, LOC18055504, LOC18055505, LOC18055759, LOC18056074

MapMan bin: Protein modification > phosphorylation > TKL protein kinase superfamily > RLCK-IX receptor-like protein kinase families > receptor-like protein kinase (RLCK-IXb)
Identifier: 18.4.1.39.2
Parent bin: Protein modification > phosphorylation > TKL protein kinase superfamily > RLCK-IX receptor-like protein kinase families
